MapMan bin: Protein modification > phosphorylation > TKL protein kinase superfamily > RLCK-VII receptor-like protein kinase families > receptor-like protein kinase (RLCK-VIIa)
Species: Triticum dicoccoides
Database: MapMan bin assignment (PLAZA 5.0)
Identifier: 18.4.1.37.1
Parent bin: Protein modification > phosphorylation > TKL protein kinase superfamily > RLCK-VII receptor-like protein kinase families

Genes assigned to this bin (95):
- LOC119267432 (probable serine/threonine-protein kinase PBL16)
- LOC119267734 (serine/threonine-protein kinase PCRK1-like)
- LOC119267896 (probable serine/threonine-protein kinase PBL7)
- LOC119269257 (probable serine/threonine-protein kinase PBL23)
- LOC119270303 (receptor-like cytoplasmic kinase 185)
- LOC119275746 (probable serine/threonine-protein kinase PBL7)
- LOC119277254 (probable serine/threonine-protein kinase PBL23)
- LOC119277267 (receptor-like cytoplasmic kinase 185)
- LOC119278433 (receptor-like cytoplasmic kinase 185)
- LOC119284547 (serine/threonine-protein kinase RIPK-like)
- LOC119284598 (probable serine/threonine-protein kinase PBL3)
- LOC119284703 (probable serine/threonine-protein kinase PBL16)
- LOC119285273 (receptor-like cytoplasmic kinase 176)
- LOC119285529 (probable serine/threonine-protein kinase PBL7)
- LOC119286165 (probable serine/threonine-protein kinase PBL25)
- LOC119286247 (probable serine/threonine-protein kinase PBL8)
- LOC119288762 (serine/threonine-protein kinase PBL27-like)
- LOC119290830 (receptor-like cytoplasmic kinase 176)
- LOC119291470 (probable serine/threonine-protein kinase PBL16)
- LOC119291568 (probable serine/threonine-protein kinase PBL3)
- LOC119291871 (probable serine/threonine-protein kinase PBL21)
- LOC119293780 (serine/threonine-protein kinase RIPK-like)
- LOC119295524 (probable serine/threonine-protein kinase PBL8)
- LOC119295954 (probable serine/threonine-protein kinase PBL15)
- LOC119300924 (probable serine/threonine-protein kinase PBL8)
- LOC119301563 (serine/threonine-protein kinase RIPK-like)
- LOC119301564 (serine/threonine-protein kinase RIPK-like)
- LOC119301852 (receptor-like cytoplasmic kinase 176)
- LOC119303823 (receptor-like cytoplasmic kinase 176)
- LOC119303980 (probable serine/threonine-protein kinase PBL21)
- LOC119305580 (serine/threonine-protein kinase RIPK-like)
- LOC119305583 (serine/threonine-protein kinase RIPK-like)
- LOC119308443 (probable serine/threonine-protein kinase PBL8)
- LOC119312530 (receptor-like cytoplasmic kinase 176)
- LOC119312538 (disease resistance protein RGA5-like)
- LOC119314266 (probable serine/threonine-protein kinase PIX13)
- LOC119316214 (probable serine/threonine-protein kinase PBL7)
- LOC119318554 (serine/threonine-protein kinase PCRK1-like)
- LOC119319348 (probable serine/threonine-protein kinase PBL15)
- LOC119321691 (probable serine/threonine-protein kinase PBL7)
- LOC119322571 (probable serine/threonine-protein kinase PIX13)
- LOC119326414 (probable serine/threonine-protein kinase PBL19)
- LOC119328653 (probable serine/threonine-protein kinase PBL19)
- LOC119331989 (serine/threonine-protein kinase PCRK1-like)
- LOC119335197 (serine/threonine-protein kinase RIPK-like)
- LOC119336840 (probable serine/threonine-protein kinase PBL19)
- LOC119339140 (probable serine/threonine-protein kinase PBL17)
- LOC119340983 (receptor-like cytoplasmic kinase 185)
- LOC119341788 (receptor-like cytoplasmic kinase 176)
- LOC119342039 (probable serine/threonine-protein kinase PBL17)
- LOC119348850 (probable serine/threonine-protein kinase PBL7)
- LOC119353098 (probable serine/threonine-protein kinase PBL7)
- LOC119353216 (probable serine/threonine-protein kinase PBL18)
- LOC119353386 (probable serine/threonine-protein kinase PBL7)
- LOC119362182 (probable serine/threonine-protein kinase PBL7)
- LOC119362523 (probable serine/threonine-protein kinase PBL7)
- LOC119364119 (probable serine/threonine-protein kinase PBL7)
- TRIDC1AG009210
- TRIDC1AG014890
- TRIDC1AG042980
- TRIDC1BG011420
- TRIDC1BG015720
- TRIDC1BG048790
- TRIDC2AG004180
- TRIDC2AG021620
- TRIDC2AG041380
- TRIDC2AG073580
- TRIDC2BG014240
- TRIDC2BG025620
- TRIDC2BG059260
- TRIDC2BG061430
- TRIDC2BG080270
- TRIDC3AG031390
- TRIDC3AG075040
- TRIDC3BG086430
- TRIDC4AG024740
- TRIDC4BG001820
- TRIDC4BG050400
- TRIDC4BG054700
- TRIDC5AG031030
- TRIDC5AG033840
- TRIDC5AG033870
- TRIDC5BG032340
- TRIDC5BG035740
- TRIDC5BG051500
- TRIDC6AG037230
- TRIDC6AG039070
- TRIDC6AG050370
- TRIDC6BG045890
- TRIDC6BG058940
- TRIDC6BG068950
- TRIDC7AG058010
- TRIDC7AG066350
- TRIDC7AG067990
- TRIDC7AG076440
